Carbohydrate-active enzymes of one genome, by CAZy family (locus or protein name [GenBank protein]).
Glycoside Hydrolases (GH) in 32 proteins; GlycosylTransferases (GT) in 39 proteins; Carbohydrate Esterases (CE) in 4 proteins; Carbohydrate-Binding Modules (CBM) in 5 proteins

GH1 (1): C0Z10_01085 [AZZ38576.1]
GH2 (2): C0Z10_03090 [AZZ38898.1]; C0Z10_00045 [AZZ38410.1]
GH3 (3): C0Z10_08245 [AZZ39745.1]; C0Z10_05545 [AZZ39298.1]; C0Z10_06010 [AZZ39372.1]
GH4 (1): C0Z10_12710 [AZZ40453.1]
GH13 (4): C0Z10_00890 [AZZ38541.1]; C0Z10_06920 [AZZ39526.1]; C0Z10_11215 (TreY) [AZZ40225.1]; C0Z10_08030 [AZZ39711.1]
GH20 (1): C0Z10_07115 [AZZ39555.1]
GH25 (1): C0Z10_00925 [AZZ38547.1]
GH29 (2): C0Z10_13240 [AZZ40542.1]; C0Z10_11135 [AZZ40215.1]
GH31 (1): C0Z10_00905 [AZZ38544.1]
GH32 (2): C0Z10_00940 [AZZ38550.1]; C0Z10_06960 [AZZ39532.1]
GH36 (1): C0Z10_03355 [AZZ38946.1]
GH38 (1): C0Z10_01020 [AZZ38565.1]
GH65 (2): C0Z10_06940 [AZZ40767.1]; C0Z10_00950 [AZZ38552.1]
GH77 (1): C0Z10_03850 (MalQ) [AZZ39028.1]
GH78 (1): C0Z10_11505 [AZZ40267.1]
GH81 (1): C0Z10_06055 [AZZ39381.1]
GH112 (1): C0Z10_07135 (GnpA) [AZZ39559.1]
GH184 (2): C0Z10_12135 [AZZ40371.1]; C0Z10_09060 [AZZ39876.1]
GT2 (10): C0Z10_12965 [AZZ40495.1]; C0Z10_12990 [AZZ40499.1]; C0Z10_03775 [AZZ39017.1]; C0Z10_05725 [AZZ39325.1]; C0Z10_10735 [AZZ40147.1]; C0Z10_03800 [AZZ39021.1]; C0Z10_06095 [AZZ39389.1]; C0Z10_06045 [AZZ39379.1]; C0Z10_04860 [AZZ39192.1]; C0Z10_12975 [AZZ40496.1]
GT4 (16): C0Z10_11975 [AZZ40347.1]; C0Z10_11890 [AZZ40887.1]; C0Z10_05750 [AZZ39330.1]; C0Z10_03240 [AZZ40667.1]; C0Z10_12000 [AZZ40351.1]; C0Z10_08860 [AZZ39842.1]; C0Z10_03365 [AZZ38948.1]; C0Z10_12985 [AZZ40498.1]; C0Z10_11905 [AZZ40334.1]; C0Z10_09030 [AZZ40816.1]; C0Z10_05935 [AZZ39361.1]; C0Z10_05755 [AZZ39331.1]; C0Z10_13010 [AZZ40503.1]; C0Z10_11850 [AZZ40324.1]; C0Z10_05765 [AZZ39333.1]; C0Z10_11480 [AZZ40263.1]
GT4+GT4 (1): C0Z10_12970 [AZZ40921.1]
GT20 (1): C0Z10_07450 [AZZ39613.1]
GT28 (1): C0Z10_08465 (MurG) [AZZ39780.1]
GT35 (1): C0Z10_06915 [AZZ39525.1]
GT39 (1): C0Z10_09785 [AZZ39993.1]
GT51 (2): C0Z10_12020 [AZZ40354.1]; C0Z10_01605 [AZZ38657.1]
GT87 (1): C0Z10_11250 [AZZ40231.1]
GT119 (2): C0Z10_08470 (FtsW) [AZZ40800.1]; C0Z10_11555 [AZZ40273.1]
GTnc (3): C0Z10_05710 [AZZ39322.1]; C0Z10_11995 [AZZ40889.1]; C0Z10_13000 [AZZ40501.1]
CE4 (2): C0Z10_05905 [AZZ39356.1]; C0Z10_11095 [AZZ40208.1]
CE7 (1): C0Z10_01890 [AZZ38705.1]
CE9 (1): C0Z10_10095 [AZZ40041.1]
CBM48+GH13 (4): C0Z10_06910 (GlgX) [AZZ39524.1]; C0Z10_11225 (TreZ) [AZZ40227.1]; C0Z10_01160 [AZZ38585.1]; C0Z10_06930 [AZZ39527.1]
CBM50+CBM50 (1): C0Z10_00585 [AZZ38491.1]

Together, these records describe Acidipropionibacterium jensenii JS280.